Myo-inositol degradation into acetyl-CoA in Heyndrickxia ginsengihumi

Class: Polyol metabolism. Proteins placed by automatic annotation (unreviewed entries).

Sub-pathway: acetyl-CoA from myo-inositol
Step 1 of 7: inositol 2-dehydrogenase (EC 1.1.1.18); D-chiro-inositol 1-dehydrogenase (EC 1.1.1.369). Genes: iolG (G4D61_05205, A0A0A6VF17)
  myo-inositol + NAD(+) = scyllo-inosose + NADH + H(+) [RHEA:16949]
  1D-chiro-inositol + NAD(+) = scyllo-inosine + NADH + H(+) [RHEA:25832]
Step 2 of 7: myo-inosose-2 dehydratase (EC 4.2.1.44). Genes: iolE (G4D61_05195, A0A0A6XYC2)
  scyllo-inosose = 3D-3,5/4-trihydroxycyclohexane-1,2-dione + H2O [RHEA:14065]
Step 3 of 7: 3D-(3,5/4)-trihydroxycyclohexane-1,2-dione acylhydrolase (decyclizing) (EC 3.7.1.22). Genes: iolD (G4D61_05190, A0A0A6VC41)
  3D-3,5/4-trihydroxycyclohexane-1,2-dione + H2O = 5-deoxy-D-glucuronate + H(+) [RHEA:25836]
Step 4 of 7: 5-deoxy-glucuronate isomerase (EC 5.3.1.30). Genes: iolB (G4D61_05180, A0A0A6VF12)
  5-deoxy-D-glucuronate = 5-dehydro-2-deoxy-D-gluconate [RHEA:25840]
Step 5 of 7: 5-dehydro-2-deoxygluconokinase (EC 2.7.1.92). Genes: iolC (G4D61_05185, A0A0A6VA92)
  5-dehydro-2-deoxy-D-gluconate + ATP = 6-phospho-5-dehydro-2-deoxy-D-gluconate + ADP + H(+) [RHEA:13497]
Step 7 of 7: methylmalonate-semialdehyde dehydrogenase (CoA acylating) (EC 1.2.1.27). Genes: iolA (G4D61_05175, A0A0A6VCC8), iolA (G4D61_07985, A0A6M0P5C4)
  2-methyl-3-oxopropanoate + NAD(+) + CoA + H2O = propanoyl-CoA + hydrogencarbonate + NADH + H(+) [RHEA:20804]
  3-oxopropanoate + NAD(+) + CoA + H2O = hydrogencarbonate + acetyl-CoA + NADH + H(+) [RHEA:76615]
